RNA degradation - Cupriavidus necator N-1
KEGG pathway cnc03018
Organism: Cupriavidus necator N-1 (Prokaryotes > Bacteria > Betaproteobacteria > Cupriavidus)
The steps and any description are KEGG's general ones. This genome's genes are matched to them by orthology.
Class: Genetic Information Processing > Folding, sorting and degradation

Genes
* rppH (CNE_1c31830): RNA pyrophosphohydrolase RppH [K08311; EC 3.6.1.-]
* rne (CNE_1c24630): ribonuclease E [K08300; EC 3.1.26.12]
* eno1 (CNE_1c11340): enolase Eno [K01689; EC 4.2.1.11]
* eno2 (CNE_1c20630): enolase Eno [K01689; EC 4.2.1.11]
* pnp (CNE_1c09880): polyribonucleotide nucleotidyltransferase Pnp [K00962; EC 2.7.7.8]
* rhlE1 (CNE_1c05530): ATP-dependent RNA helicase RhlE [K11927; EC 5.6.2.7]
* rhlE3 (CNE_1c26150): ATP-dependent RNA helicase RhlE [K11927; EC 5.6.2.7]
* rnr (CNE_1c22590): ribonuclease R [K12573; EC 3.1.13.1]
* recQ (CNE_1c34410): ATP-dependent DNA helicase RecQ [K03654; EC 5.6.2.4]
* rho (CNE_1c23060): transcription termination factor Rho [K03628]
* dnaK (CNE_1c30450): chaperone protein DnaK [K04043]
* groEL (CNE_1c07070): 60 kDa chaperonin GroEL [K04077; EC 5.6.1.7]
* hfq (CNE_1c22690): protein Hfq [K03666]
* CNE_2c23250: hypothetical protein [K03666]
* ppk (CNE_2c09800): polyphosphate kinase Ppk [K00937; EC 2.7.4.1]
* ppk (CNE_1c23460): polyphosphate kinase Ppk [K00937; EC 2.7.4.1]
* CNE_1c09390: hypothetical protein [K22468; EC 2.7.4.34]
* CNE_1c12570: hypothetical protein [K22468; EC 2.7.4.34]
* pcnB (CNE_1c30370): poly(A) polymerase PcnB [K00970; EC 2.7.7.19]
